Organism: Setaria viridis
Source: MapMan bin assignment (PLAZA 5.0)

Subgroup 1 (9):
LOC117841019, LOC117858287, LOC117838095, LOC117850452, LOC117848608, LOC117854380, LOC117858269, LOC117866984, LOC117864057

Protein (31):
- LOC117858240 (putative CBL-interacting protein kinase 13)
- LOC117862013 (CBL-interacting protein kinase 6)
- LOC117856854 (CBL-interacting protein kinase 8)
- LOC117836905 (CBL-interacting protein kinase 31)
- LOC117856033 (CBL-interacting protein kinase 11)
- LOC117863487 (CBL-interacting protein kinase 15)
- LOC117842188 (CBL-interacting protein kinase 16)
- Sevir.2G037000
- LOC117858554 (CBL-interacting protein kinase 1)
- LOC117835875 (CBL-interacting protein kinase 7)
- LOC117858243 (CBL-interacting protein kinase 5)
- LOC117843950 (CBL-interacting protein kinase 31)
- LOC117846328 (CBL-interacting protein kinase 29)
- LOC117864034 (CBL-interacting protein kinase 32)
- LOC117843068 (CBL-interacting protein kinase 21)
- Sevir.3G210700
- LOC117833407 (CBL-interacting protein kinase 15)
- LOC117847863 (CBL-interacting protein kinase 22)
- LOC117838630 (CBL-interacting protein kinase 9)
- LOC117857705 (CBL-interacting protein kinase 19)
- LOC117866543 (CBL-interacting protein kinase 32)
- LOC117852398 (CBL-interacting serine/threonine-protein kinase 21)
- LOC117844884 (CBL-interacting protein kinase 2)
- LOC117855686 (CBL-interacting protein kinase 30)
- LOC117846929 (CBL-interacting protein kinase 19)
- LOC117847506 (CBL-interacting protein kinase 4)
- LOC117852976 (CBL-interacting protein kinase 24)
- LOC117849967 (CBL-interacting protein kinase 18)
- LOC117858599 (CBL-interacting protein kinase 26)
- LOC117849673 (CBL-interacting protein kinase 17)
- LOC117838254 (CBL-interacting protein kinase 10)

MapMan bin: Multi-process regulation > calcium-dependent signalling > CBL-CIPK calcium sensor and kinase complex
Identifier: 27.7.6
Parent bin: Multi-process regulation > calcium-dependent signalling
Child terms with annotated genes: Multi-process regulation > calcium-dependent signalling > CBL-CIPK calcium sensor and kinase complex > calcium sensor (CBL) (9); Multi-process regulation > calcium-dependent signalling > CBL-CIPK calcium sensor and kinase complex > CBL-dependent protein kinase (CIPK) (31)
